Organism: Rattus norvegicus (translated from human by orthology)

Regulation collected from pathway and interaction resources:
- Binding partners, no direction known: A6J690 [HPRD, SPIKE; PMID 16713569]

Target: Pcdh8
Identifier: D3ZE55
Protein name: Protocadherin-8